Histidine metabolism in Bizionia paragorgiae DSM 23842
Subsystem of EMBL GEMs Bizionia paragorgiae DSM 23842, a genome-scale metabolic model of Bizionia paragorgiae DSM 23842. It holds 14 reactions and 13 genes.
The model file names no subsystems; reactions are grouped by the subsystem or pathway that their identifiers have in BiGG, VMH, KEGG or MetaCyc, so a group may be only a fragment of its pathway.

1. Phosphoribosylpyrophosphate synthetase (PRPPS), EC 2.7.6.1
   ATP + Alpha-D-Ribose 5-phosphate ⇌ AMP + H+ + 5-Phospho-alpha-D-ribose 1-diphosphate  (cytosol)
   Genes: WP_092133347.1

2. ATP phosphoribosyltransferase (ATPPRT), EC 2.4.2.17
   ATP + 5-Phospho-alpha-D-ribose 1-diphosphate → Diphosphate + 1-(5-Phosphoribosyl)-ATP  (cytosol)
   Genes: WP_092134192.1

3. Phosphoribosyl-ATP pyrophosphatase (PRATPP), EC 3.6.1.31
   H2O + 1-(5-Phosphoribosyl)-ATP → H+ + Diphosphate + 1-(5-Phosphoribosyl)-AMP  (cytosol)
   Genes: WP_092134195.1 or WP_092134213.1

4. Phosphoribosyl-AMP cyclohydrolase (PRAMPC), EC 3.5.4.19
   H2O + 1-(5-Phosphoribosyl)-AMP → 1-(5-Phosphoribosyl)-5-[(5-phosphoribosylamino)methylideneamino]imidazole-4-carboxamide  (cytosol)
   Genes: WP_092134195.1 or WP_092134213.1

5. 1-(5-phosphoribosyl)-5-[(5-phosphoribosylamino)methylideneamino)imidazole-4-carboxamide isomerase (PRMICI), EC 5.3.1.16
   1-(5-Phosphoribosyl)-5-[(5-phosphoribosylamino)methylideneamino]imidazole-4-carboxamide ⇌ 5-[(5-phospho-1-deoxyribulos-1-ylamino)methylideneamino]-1-(5-phosphoribosyl)imidazole-4-carboxamide  (cytosol)
   Genes: WP_092134207.1

6. Imidazole-glycerol-3-phosphate synthase (IG3PS), EC 4.1.3.-
   L-Glutamine + 5-[(5-phospho-1-deoxyribulos-1-ylamino)methylideneamino]-1-(5-phosphoribosyl)imidazole-4-carboxamide → 5-Amino-1-(5-Phospho-D-ribosyl)imidazole-4-carboxamide + D-erythro-1-(Imidazol-4-yl)glycerol 3-phosphate + L-Glutamate + H+  (cytosol)
   Genes: WP_092134210.1

7. Imidazoleglycerol-phosphate dehydratase (IGPDH), EC 4.2.1.19
   D-erythro-1-(Imidazol-4-yl)glycerol 3-phosphate → H2O + 3-(Imidazol-4-yl)-2-oxopropyl phosphate  (cytosol)
   Genes: WP_092134201.1

8. Histidinol-phosphate transaminase (HSTPT), EC 2.6.1.9
   L-Glutamate + 3-(Imidazol-4-yl)-2-oxopropyl phosphate → 2-Oxoglutarate + L-Histidinol phosphate  (cytosol)
   Genes: WP_092134198.1

9. Histidinol-phosphatase (HISTP), EC 3.1.3.15
   H2O + L-Histidinol phosphate → L-Histidinol + Phosphate  (cytosol)
   Genes: WP_092134201.1

10. Histidinol dehydrogenase (HISTD), EC 1.1.1.23
   H2O + L-Histidinol + 2 Nicotinamide adenine dinucleotide → 3 H+ + L-Histidine + 2 Nicotinamide adenine dinucleotide - reduced  (cytosol)
   Genes: WP_092134195.1

11. Histidase r (HISDr), EC 4.3.1.3
   L-Histidine → Ammonium + Urocanate  (cytosol)
   Genes: WP_092135976.1 or WP_092136285.1

12. Urocanase (URCN), EC 4.2.1.49
   H2O + Urocanate → 4-Imidazolone-5-propanoate  (cytosol)
   Genes: WP_092132369.1

13. Imidazolonepropionase (IZPN), EC 3.5.2.7
   H2O + 4-Imidazolone-5-propanoate → H+ + N-Formimidoyl-L-glutamate  (cytosol)
   Genes: WP_092132891.1

14. Formimidoylglutamase (FGLU), EC 3.5.3.8
   H+ + H2O + N-Formimidoyl-L-glutamate → L-Glutamate + Formamide  (cytosol)
   Genes: WP_092132895.1